L-leucine biosynthesis in Rhizobium metallidurans

Class: Amino-acid biosynthesis. Proteins placed by automatic annotation (unreviewed entries).

Sub-pathway: L-leucine from 3-methyl-2-oxobutanoate
Step 1 of 4: 2-isopropylmalate synthase (EC 2.3.3.13). Genes: leuA (GGQ67_001303, A0A7W6CRA2)
  3-methyl-2-oxobutanoate + acetyl-CoA + H2O = (2S)-2-isopropylmalate + CoA + H(+) [RHEA:21524]
Step 2 of 4: 3-isopropylmalate dehydratase (EC 4.2.1.33). Genes: leuD (GGQ67_002014, A0A7W6CSX0), leuC (GGQ67_004856, A0A7W6D0R3)
  (2R,3S)-3-isopropylmalate = (2S)-2-isopropylmalate [RHEA:32287]
Step 3 of 4: 3-isopropylmalate dehydrogenase (EC 1.1.1.85). Genes: leuB (GGQ67_002012, A0A7W6CVC3)
  (2R,3S)-3-isopropylmalate + NAD(+) = 4-methyl-2-oxopentanoate + CO2 + NADH [RHEA:32271]
Step 4 of 4: branched-chain-amino-acid transaminase (EC 2.6.1.42). Genes: GGQ67_000943 (A0A7W6CQL1)
  L-isoleucine + 2-oxoglutarate = (S)-3-methyl-2-oxopentanoate + L-glutamate [RHEA:24801]
  L-valine + 2-oxoglutarate = 3-methyl-2-oxobutanoate + L-glutamate [RHEA:24813]
  L-leucine + 2-oxoglutarate = 4-methyl-2-oxopentanoate + L-glutamate [RHEA:18321]
